Pathway: Phosphotransferase system (PTS) - Thermoanaerobacter mathranii
KEGG pathway tmt02060
Organism: Thermoanaerobacter mathranii (Prokaryotes > Bacteria > Clostridia > Thermoanaerobacter)
The steps and any description are KEGG's general ones. This genome's genes are matched to them by orthology.
Class: Environmental Information Processing > Membrane transport

[Interactions and regulation (reference wiring, genes placed by orthology)]
  Tmath_1964 [ptsI] activates Tmath_1624 [ptsH] by phosphorylation.
  Tmath_1624 [ptsH] activates Tmath_0525 [crr], Tmath_0524 [nagE], the complex of Tmath_0369 [celB]/Tmath_0646 [celB]/Tmath_0664 [celB] + Tmath_0371 [celA]/Tmath_0645 [celA]/Tmath_0663 [celA] + Tmath_0372 [celC]/Tmath_0647 [celC]/Tmath_0662 [celC], Tmath_0377 [cmtB]/Tmath_0375 [mtlA], the complex of Tmath_0224 [manZ] + Tmath_0222 [manXa], the complex of Tmath_0212 [gatB] + Tmath_0213 [gatC] + Tmath_0211 [gatA], the complex of Tmath_0342 [ulaA] + Tmath_0343 [ulaB] and the complex of Tmath_0225 [dgaB] + Tmath_0223 [dgaC] by phosphorylation.
  Tmath_0525 [crr] is linked to D-Glucose 6-phosphate (relation type not given).
  The complex of Tmath_0224 [manZ] + Tmath_0222 [manXa] is linked to D-Mannose 6-phosphate (relation type not given).
  Tmath_0524 [nagE] is linked to N-Acetyl-D-glucosamine 6-phosphate (relation type not given).
  Tmath_0525 [crr] is linked to Maltose 6'-phosphate/D-Glucose 6-phosphate (relation type not given).
  Tmath_0525 [crr] is linked to Arbutin 6-phosphate/Salicin 6-phosphate/6-Phospho-beta-D-glucosyl-(1,4)-D-glucose (relation type not given).
  Tmath_0525 [crr] is linked to N-Acetylmuramic acid 6-phosphate (relation type not given).
  Tmath_0525 [crr] is linked to alpha,alpha'-Trehalose 6-phosphate (relation type not given).
  The complex of Tmath_0225 [dgaB] + Tmath_0223 [dgaC] is linked to D-Glucosaminate-6-phosphate (relation type not given).
  The complex of Tmath_0212 [gatB] + Tmath_0213 [gatC] + Tmath_0211 [gatA] is linked to Galactitol 1-phosphate (relation type not given).
  Tmath_0377 [cmtB]/Tmath_0375 [mtlA] is linked to D-Mannitol 1-phosphate (relation type not given).
  The complex of Tmath_0342 [ulaA] + Tmath_0343 [ulaB] is linked to L-Ascorbate 6-phosphate (relation type not given).
  The complex of Tmath_0369 [celB]/Tmath_0646 [celB]/Tmath_0664 [celB] + Tmath_0371 [celA]/Tmath_0645 [celA]/Tmath_0663 [celA] + Tmath_0372 [celC]/Tmath_0647 [celC]/Tmath_0662 [celC] is linked to N,N'-Diacetylchitobiose 6'-phosphate/6-Phospho-beta-D-glucosyl-(1,4)-D-glucose (relation type not given).
  Tmath_1624 [ptsH] activates Tmath_2158 [fruA] by phosphorylation.
  D-Glucose is linked to Tmath_0525 [crr] (relation type not given).
  D-Mannose is linked to the complex of Tmath_0224 [manZ] + Tmath_0222 [manXa] (relation type not given).
  Tmath_2160 [fruK] is linked to beta-D-Fructose 1,6-bisphosphate (relation type not given).
  N-Acetyl-D-glucosamine is linked to Tmath_0524 [nagE] (relation type not given).
  Maltose/D-Glucose is linked to Tmath_0525 [crr] (relation type not given).
  Arbutin/Salicin/Cellobiose is linked to Tmath_0525 [crr] (relation type not given).
  Nitrogen is linked to Tmath_2159 [ptsN] (relation type not given).
  alpha,alpha-Trehalose is linked to Tmath_0525 [crr] (relation type not given).
  N-Acetylmuramate is linked to Tmath_0525 [crr] (relation type not given).
  Galactitol is linked to the complex of Tmath_0212 [gatB] + Tmath_0213 [gatC] + Tmath_0211 [gatA] (relation type not given).
  2-Amino-2-deoxy-D-gluconate is linked to the complex of Tmath_0225 [dgaB] + Tmath_0223 [dgaC] (relation type not given).
  Mannitol is linked to Tmath_0377 [cmtB]/Tmath_0375 [mtlA] (relation type not given).
  Ascorbate is linked to the complex of Tmath_0342 [ulaA] + Tmath_0343 [ulaB] (relation type not given).
  Cellobiose/Chitobiose is linked to the complex of Tmath_0369 [celB]/Tmath_0646 [celB]/Tmath_0664 [celB] + Tmath_0371 [celA]/Tmath_0645 [celA]/Tmath_0663 [celA] + Tmath_0372 [celC]/Tmath_0647 [celC]/Tmath_0662 [celC] (relation type not given).

[Genes]
  Tmath_1964: phosphoenolpyruvate-protein phosphotransferase [K08483; EC 2.7.3.9]
  Tmath_1624: Phosphotransferase system, phosphocarrier protein HPr [K02784]
  Tmath_0525: PTS system, glucose subfamily, IIA subunit [K02777; EC 2.7.1.-]
  Tmath_0524: PTS system, N-acetylglucosamine-specific IIBC subunit [K02804; EC 2.7.1.193]
  Tmath_0377: phosphoenolpyruvate-dependent sugar phosphotransferase system EIIA 2 [K02798; EC 2.7.1.197]
  Tmath_0375: PTS system, mannitol-specific IIC subunit [K02800; EC 2.7.1.197]
  Tmath_0372: phosphotransferase system PTS lactose/cellobiose-specific IIA subunit [K02759; EC 2.7.1.196, 2.7.1.205]
  Tmath_0647: phosphotransferase system PTS lactose/cellobiose-specific IIA subunit [K02759; EC 2.7.1.196, 2.7.1.205]
  Tmath_0662: phosphotransferase system PTS lactose/cellobiose-specific IIA subunit [K02759; EC 2.7.1.196, 2.7.1.205]
  Tmath_0371: phosphotransferase system lactose/cellobiose-specific IIB subunit [K02760; EC 2.7.1.196, 2.7.1.205]
  Tmath_0645: phosphotransferase system lactose/cellobiose-specific IIB subunit [K02760; EC 2.7.1.196, 2.7.1.205]
  Tmath_0663: phosphotransferase system lactose/cellobiose-specific IIB subunit [K02760; EC 2.7.1.196, 2.7.1.205]
  Tmath_0369: PTS system, lactose/cellobiose family IIC subunit [K02761]
  Tmath_0646: PTS system, lactose/cellobiose family IIC subunit [K02761]
  Tmath_0664: PTS system, lactose/cellobiose family IIC subunit [K02761]
  Tmath_0222: PTS system fructose subfamily IIA component [K02793; EC 2.7.1.191]
  Tmath_0224: PTS system mannose/fructose/sorbose family IID component [K02796]
  Tmath_0225: PTS system sorbose subfamily IIB component [K17465; EC 2.7.1.203]
  Tmath_0223: phosphotransferase system PTS sorbose-specific IIC subunit [K17466]
  Tmath_0211: putative PTS IIA-like nitrogen-regulatory protein PtsN [K02773; EC 2.7.1.200]
  Tmath_0212: phosphotransferase system lactose/cellobiose-specific IIB subunit [K02774; EC 2.7.1.200]
  Tmath_0213: PTS system Galactitol-specific IIC component [K02775]
  Tmath_0343: phosphotransferase system lactose/cellobiose-specific IIB subunit [K02822; EC 2.7.1.194]
  Tmath_0342: putative sugar-specific permease SgaT/UlaA [K03475]
  Tmath_2158: PTS system, fructose subfamily, IIC subunit [K02770; EC 2.7.1.202]
  Tmath_2160: 1-phosphofructokinase [K00882; EC 2.7.1.56]
  Tmath_2159: putative PTS IIA-like nitrogen-regulatory protein PtsN [K02806; EC 2.7.1.-]
